A KEGG organism pathway
Organism: Etheostoma spectabile (orangethroat darter) (Eukaryotes > Animals > Fishes > other Teleostei)
Genes are placed on KEGG's reference pathway by orthology. The organism may not use every step.

Genes:
116677907: 18S ribosomal RNA [K01979]
116677930: 18S ribosomal RNA [K01979]
116677949: 18S ribosomal RNA [K01979]
116677849: large subunit 5.8S ribosomal RNA [K01986]
116677904: 5.8S ribosomal RNA [K01986]
116677947: 5.8S ribosomal RNA [K01986]
116678202: 5.8S ribosomal RNA [K01986]
mrpl1 (116689177): large subunit ribosomal protein L1 [K02863]
mrpl10 (116671639): large subunit ribosomal protein L10 [K02864]
rpl10 (116693185): large subunit ribosomal protein L10e [K02866]
mrpl11 (116696874): large subunit ribosomal protein L11 [K02867]
rpl11 (116701893): large subunit ribosomal protein L11e [K02868]
rpl12 (116690392): large subunit ribosomal protein L12e [K02870]
rpl13a (116670696): large subunit ribosomal protein L13Ae [K02872]
rpl13 (116693966): large subunit ribosomal protein L13e [K02873]
mrpl14 (116704843): large subunit ribosomal protein L14 [K02874]
rpl14 (116701420): large subunit ribosomal protein L14e [K02875]
mrpl15 (116672226): large subunit ribosomal protein L15 [K02876]
rpl15 (116686277): large subunit ribosomal protein L15e [K02877]
mrpl16 (116698195): large subunit ribosomal protein L16 [K02878]
mrpl17 (116691313): large subunit ribosomal protein L17 [K02879]
rpl17 (116685828): large subunit ribosomal protein L17e [K02880]
mrpl18 (116697102): large subunit ribosomal protein L18 [K02881]
rpl18a (116686846): large subunit ribosomal protein L18Ae [K02882]
rpl18 (116691515): large subunit ribosomal protein L18e [K02883]
116671620: 60S ribosomal protein L19-like isoform X1 [K02885]
mrpl2 (116705044): large subunit ribosomal protein L2 [K02886]
mrpl20 (116687710): large subunit ribosomal protein L20 [K02887]
rpl21 (116672585): large subunit ribosomal protein L21e [K02889]
mrpl22 (116701125): large subunit ribosomal protein L22 [K02890]
rpl22 (116687930): large subunit ribosomal protein L22e [K02891]
mrpl23 (116694593): large subunit ribosomal protein L23 [K02892]
rpl23a (116700046): large subunit ribosomal protein L23Ae [K02893]
rpl23 (116703001): large subunit ribosomal protein L23e [K02894]
mrpl24 (116701689): large subunit ribosomal protein L24 [K02895]
rsl24d1 (116693894): large subunit ribosomal protein L24e [K02896]
rpl24 (116697802): large subunit ribosomal protein L24e [K02896]
rpl26 (116696649): large subunit ribosomal protein L26e [K02898]
116671046: 39S ribosomal protein L27, mitochondrial-like [K02899]
rpl27a (116693622): large subunit ribosomal protein L27Ae [K02900]
rpl27 (116703353): large subunit ribosomal protein L27e [K02901]
mrpl28 (116685534): large subunit ribosomal protein L28 [K02902]
rpl28 (116704495): large subunit ribosomal protein L28e [K02903]
rpl29 (116687439): large subunit ribosomal protein L29e [K02905]
mrpl3 (116701321): large subunit ribosomal protein L3 [K02906]
mrpl30 (116697801): large subunit ribosomal protein L30 [K02907]
rpl30 (116701369): large subunit ribosomal protein L30e [K02908]
rpl31 (116674193): large subunit ribosomal protein L31e [K02910]
mrpl32 (116690666): large subunit ribosomal protein L32 [K02911]
rpl32 (116693181): large subunit ribosomal protein L32e [K02912]
mrpl33 (116670690): large subunit ribosomal protein L33 [K02913]
mrpl34 (116698967): large subunit ribosomal protein L34 [K02914]
rpl34 (116685302): large subunit ribosomal protein L34e [K02915]
mrpl35 (116670133): large subunit ribosomal protein L35 [K02916]
rpl35 (116689474): large subunit ribosomal protein L35e [K02918]
mrpl36 (116701624): large subunit ribosomal protein L36 [K02919]
rpl36 (116695210): large subunit ribosomal protein L36e [K02920]
rpl37a (116698738): large subunit ribosomal protein L37Ae [K02921]
rpl37 (116704496): large subunit ribosomal protein L37e [K02922]
rpl38 (116671664): large subunit ribosomal protein L38e [K02923]
rpl39 (116696757): large subunit ribosomal protein L39e [K02924]
rpl3l (116702519): large subunit ribosomal protein L3e [K02925]
rpl3 (116702700): large subunit ribosomal protein L3e [K02925]
uba52 (116694996): ubiquitin-60S ribosomal protein L40 [K02927]
rpl36a (116696758): large subunit ribosomal protein L44e [K02929]
rpl4 (116694774): large subunit ribosomal protein L4e [K02930]
rpl5 (116695697): large subunit ribosomal protein L5e [K02932]
rpl5a (116698582): large subunit ribosomal protein L5e [K02932]
mrpl12 (116702561): large subunit ribosomal protein L7/L12 [K02935]
rpl7a (116704725): large subunit ribosomal protein L7Ae [K02936]
rpl7 (116672330): large subunit ribosomal protein L7e [K02937]
rpl8 (116698201): large subunit ribosomal protein L8e [K02938]
mrpl9 (116701678): large subunit ribosomal protein L9 [K02939]
rpl9 (116703210): large subunit ribosomal protein L9e [K02940]
rplp0 (116687393): large subunit ribosomal protein LP0 [K02941]
rplp1 (116701694): large subunit ribosomal protein LP1 [K02942]
rps10 (116687585): small subunit ribosomal protein S10e [K02947]
mrps11 (116694170): small subunit ribosomal protein S11 [K02948]
rps11 (116703277): small subunit ribosomal protein S11e [K02949]
rps12 (116706374): small subunit ribosomal protein S12e [K02951]
rps13 (116693601): small subunit ribosomal protein S13e [K02953]
mrps14 (116699090): small subunit ribosomal protein S14 [K02954]
mrps15 (116690478): small subunit ribosomal protein S15 [K02956]
rps15a (116703732): small subunit ribosomal protein S15Ae [K02957]
rps15 (116699577): small subunit ribosomal protein S15e [K02958]
mrps16 (116687970): small subunit ribosomal protein S16 [K02959]
rps16 (116673321): small subunit ribosomal protein S16e [K02960]
mrps17 (116700474): small subunit ribosomal protein S17 [K02961]
rps17 (116694203): small subunit ribosomal protein S17e [K02962]
mrps18a (116706559): small subunit ribosomal protein S18 [K02963]
rps18 (116691943): small subunit ribosomal protein S18e [K02964]
rps19 (116691683): small subunit ribosomal protein S19e [K02966]
mrps2 (116704525): small subunit ribosomal protein S2 [K02967]
rps20 (116685859): small subunit ribosomal protein S20e [K02969]
mrps21 (116701471): small subunit ribosomal protein S21 [K02970]
rps21 (116675972): small subunit ribosomal protein S21e [K02971]
rps23 (116687998): small subunit ribosomal protein S23e [K02973]
rps24 (116704986): small subunit ribosomal protein S24e [K02974]
rps26 (116688424): small subunit ribosomal protein S26e [K02976]
rps27.1 (116701835): 40S ribosomal protein S27 isoform X1 [K02978]
rps28 (116699580): small subunit ribosomal protein S28e [K02979]
rps29 (116706460): small subunit ribosomal protein S29e [K02980]
rps2 (116702525): small subunit ribosomal protein S2e [K02981]
faua (116706591): ubiquitin-like protein fubi and ribosomal protein S30 [K02983]
rps3a (116704007): small subunit ribosomal protein S3Ae [K02984]
rps3 (116685748): 40S ribosomal protein S3 [K02985]
rps4x (116669518): small subunit ribosomal protein S4e [K02987]
mrps5 (116705297): small subunit ribosomal protein S5 [K02988]
rps5 (116701232): small subunit ribosomal protein S5e [K02989]
mrps6 (116705170): small subunit ribosomal protein S6 [K02990]
rps6 (116699593): 40S ribosomal protein S6 [K02991]
mrps7 (116703622): small subunit ribosomal protein S7 [K02992]
rps7 (116706821): small subunit ribosomal protein S7e [K02993]
rps8a (116699151): small subunit ribosomal protein S8e [K02995]
mrps9 (116673887): small subunit ribosomal protein S9 [K02996]
rps9 (116691780): small subunit ribosomal protein S9e [K02997]
rpsa (116702837): small subunit ribosomal protein SAe [K02998]
rack1 (116697422): receptor of activated protein C kinase 1 [K14753]
mrpl58 (116671813): peptidyl-tRNA hydrolase ICT1, mitochondrial [K15033; EC 3.1.1.29]
aurkaip1 (116692166): aurora kinase A-interacting protein (small subunit ribosomal protein S38) [K16830]
mrps22 (116687156): small subunit ribosomal protein S22 [K17401]
mrps23 (116685055): small subunit ribosomal protein S23 [K17402]
mrps24 (116686186): small subunit ribosomal protein S24 [K17403]
mrps25 (116692665): small subunit ribosomal protein S25 [K17404]
mrps26 (116686115): small subunit ribosomal protein S26 [K17405]
mrps27 (116690035): small subunit ribosomal protein S27 [K17406]
dap3 (116691360): 28S ribosomal protein S29, mitochondrial [K17408]
mrps30 (116689132): small subunit ribosomal protein S30 [K17409]
mrps31 (116700621): small subunit ribosomal protein S31 [K17410]
mrps33 (116673203): small subunit ribosomal protein S33 [K17411]
116685200: small subunit ribosomal protein S34 [K17412]
mrps34 (116703770): small subunit ribosomal protein S34 [K17412]
mrps35 (116693923): small subunit ribosomal protein S35 [K17413]
kgd4 (116689215): small subunit ribosomal protein S36 [K17414]
mrpl37 (116699654): large subunit ribosomal protein L37 [K17418]
mrpl38 (116671127): large subunit ribosomal protein L38 [K17419]
mrpl39 (116673941): large subunit ribosomal protein L39 [K17420]
mrpl41 (116689990): large subunit ribosomal protein L41 [K17422]
mrpl42 (116672989): large subunit ribosomal protein L42 [K17423]
mrpl43 (116670972): large subunit ribosomal protein L43 [K17424]
mrpl44 (116686213): large subunit ribosomal protein L44 [K17425; EC 3.1.26.-]
mrpl46 (116694147): large subunit ribosomal protein L46 [K17427]
mrpl47 (116696287): large subunit ribosomal protein L47 [K17428]
mrpl48 (116706940): large subunit ribosomal protein L48 [K17429]
mrpl49 (116693230): large subunit ribosomal protein L49 [K17430]
mrpl51 (116691316): large subunit ribosomal protein L51 [K17432]
mrpl52 (116707028): large subunit ribosomal protein L52 [K17433]
mrpl54 (116695140): large subunit ribosomal protein L54 [K17435]
mrpl55 (116695208): large subunit ribosomal protein L55 [K17436]
ptcd3 (116696666): pentatricopeptide repeat domain-containing protein 3, mitochondrial isoform X1 [K17659]
FDY71_mgr02 (40141422): mitochondrial 12S ribosomal RNA [K26191]
FDY71_mgr01 (40141424): mitochondrial 16S ribosomal RNA [K26192]

This pathway is Ribosome - Etheostoma spectabile (orangethroat darter).
KEGG pathway esp03010
Class: Genetic Information Processing > Translation
